RNA processing > RNA chaperone activities
Utricularia gibba, MapMan bin assignment (PLAZA 5.0)

Identifier: 16.7
Parent bin: RNA processing
Child terms with annotated genes: RNA processing > RNA chaperone activities > RNA chaperone (CSP) (2)

RNA processing > RNA chaperone activities > RNA chaperone (CSP) (2):
unitig_52.g17255 unitig_699.g19708
